Organism: Vigna angularis
Source: PlantRegMap
Method: promoter motif matches that lie in conserved elements or pass the FunTFBS conservation filter

Targets with a functional binding site (FunTFBS) (108):
Vang0002ss00040, Vang0010ss01270, Vang0010ss02280, Vang0010ss02360, Vang0011ss00060, Vang0017s00250, Vang0017s00480, Vang0021ss00470, Vang0021ss01480, Vang0021ss02250, Vang0021ss02820, Vang0022ss02600, Vang0032ss01930, Vang0033ss00110, Vang0041s00280, Vang0057s00260, Vang0057s00350, Vang0058ss00710, Vang0062ss00490, Vang0069ss01250, Vang0082s00080, Vang0176s00020, Vang0179s00190, Vang0182s00270, Vang01g00800,
Vang01g05510, Vang01g09700, Vang01g10100, Vang01g12840, Vang01g15750, Vang01g16590, Vang01g18090, Vang02g04510, Vang02g05950, Vang02g08160, Vang02g08180, Vang02g10100, Vang02g12350, Vang02g12400, Vang0313s00100, Vang0333s00160, Vang03g01940, Vang03g06050, Vang03g06100, Vang03g08510, Vang03g10510, Vang03g11370, Vang03g11650, Vang03g17100, Vang0453s00050,
Vang0477s00020, Vang0477s00090, Vang04g01160, Vang04g01810, Vang04g01840, Vang04g06330, Vang04g11740, Vang04g14320, Vang04g15920, Vang04g16400, Vang04g17380, Vang04g17450, Vang0521s00010, Vang05g01650, Vang05g02730, Vang05g02740, Vang05g04450, Vang05g05570, Vang05g06880, Vang05g10220, Vang0697s00060, Vang06g00440, Vang06g03050, Vang06g04380, Vang06g07770,
Vang06g11020, Vang06g16770, Vang06g17280, Vang06g17700, Vang06g17980, Vang06g18580, Vang06g19700, Vang06g20150, Vang06g20530, Vang06g25060, Vang0788s00030, Vang0788s00080, Vang07g00380, Vang07g02130, Vang07g02980, Vang07g05740, Vang07g05980, Vang07g06100, Vang07g06730, Vang0845s00010, Vang08g00710, Vang08g01750, Vang09g07340, Vang09g07360, Vang11g01750,
Vang11g03110, Vang11g06840, Vang11g09310, Vang11g10450, Vang11g15120, Vang11g16040, Vang11g16460, Vang1472s00010

Targets with a motif in a conserved element (204):
Vang04g09070, Vang0071ss00690, Vang0084s00360, Vang04g04430, Vang0058ss00460, Vang08g02720, Vang0021ss01160, Vang06g07410, Vang0013ss00390, Vang1215s00010, Vang0205s00090, Vang10g06150, Vang03g05020, Vang0268s00040, Vang0022ss02540, Vang06g25750, Vang10g00360, Vang10g01650, Vang04g12710, Vang0069ss01400, Vang0010ss00010, Vang0033ss01660, Vang07g07120, Vang11g06850, Vang0291s00130,
Vang11g04730, Vang0109s00190, Vang0022ss01000, Vang0063ss00800, Vang04g07340, Vang0032ss00880, Vang04g14550, Vang05g04040, Vang01g17980, Vang0041ss00130, Vang06g19750, Vang0190s00010, Vang0010ss00980, Vang0345s00180, Vang02g06840, Vang06g14590, Vang03g14750, Vang04g10610, Vang0291s00170, Vang0039ss00030, Vang04g08470, Vang01g18260, Vang03g12430, Vang07g04160, Vang03g13300,
Vang03g02540, Vang06g12750, Vang0069ss00300, Vang0084s00270, Vang06g16060, Vang06g14070, Vang0071ss01100, Vang0032ss02420, Vang05g00230, Vang0570s00060, Vang04g07220, Vang0090s00030, Vang11g04510, Vang0070s00360, Vang10g02350, Vang04g11220, Vang11g14640, Vang04g09560, Vang03g15530, Vang06g24360, Vang05g01540, Vang04g17970, Vang06g16700, Vang0174s00180, Vang08g01180,
Vang01g06320, Vang06g09540, Vang04g17190, Vang07g07340, Vang03g13930, Vang04g16540, Vang0026ss00200, Vang0404s00010, Vang08g03490, Vang06g09870, Vang11g01240, Vang0033ss01690, Vang11g06780, Vang0843s00010, Vang02g13500, Vang0026ss00160, Vang03g17550, Vang03g11180, Vang06g22600, Vang09g03410, Vang0045ss00750, Vang01g15800, Vang0335s00080, Vang0483s00030, Vang0807s00010,
Vang07g06500, Vang06g17890, Vang0057ss01620, Vang07g07440, Vang08g00460, Vang11g09770, Vang0069ss00440, Vang0690s00010, Vang0121s00120, Vang0349s00130, Vang0057ss01510, Vang03g12600, Vang06g04070, Vang04g02280, Vang0002ss01160, Vang02g15670, Vang0254s00100, Vang0145s00030, Vang06g15240, Vang05g10490, Vang03g13210, Vang0022ss03030, Vang03g13700, Vang0254s00300, Vang06g08420,
Vang06g15700, Vang09g07580, Vang06g14030, Vang0004ss01060, Vang02g06920, Vang0137s00330, Vang0021ss00970, Vang02g01530, Vang09g04990, Vang0897s00070, Vang05g10060, Vang11g14990, Vang0164s00010, Vang04g17240, Vang02g08200, Vang04g01240, Vang11g12680, Vang01g16780, Vang03g11110, Vang06g02040, Vang0985s00010, Vang08g01900, Vang10g04700, Vang04g02640, Vang10g06370,
Vang04g00850, Vang0062ss00350, Vang0084s00240, Vang09g08480, Vang0172s00480, Vang03g17440, Vang02g05130, Vang07g02760, Vang0065s00450, Vang0335s00060, Vang0349s00190, Vang0228s00050, Vang03g04610, Vang0214s00220, Vang0174s00200, Vang04g14860, Vang0087s00250, Vang11g18160, Vang02g09070, Vang06g20600, Vang0010ss02100, Vang0658s00030, Vang0164s00290, Vang04g02220, Vang05g04790,
Vang03g06880, Vang06g15200, Vang06g11780, Vang03g10650, Vang11g15630, Vang0013ss00610, Vang0052ss00170, Vang03g13180, Vang0182s00750, Vang0221s00240, Vang0010ss01400, Vang0543s00060, Vang0062ss00190, Vang0005s00520, Vang10g06610, Vang06g16800, Vang10g06460, Vang0309s00230, Vang05g10530, Vang05g07130, Vang03g06090, Vang0022ss04420, Vang04g17150, Vang07g03380, Vang10g03960,
Vang05g06230, Vang02g02350, Vang0033ss01730, Vang01g11120

Regulon: Vang02g06670 targets
